IMP biosynthesis via de novo pathway in Dethiosulfatarculus sandiegensis

Class: Purine metabolism. Proteins placed by automatic annotation (unreviewed entries).

Sub-pathway: 5-amino-1-(5-phospho-D-ribosyl)imidazole from N(2)-formyl-N(1)-(5-phospho-D-ribosyl)glycinamide
Step 1 of 2: phosphoribosylformylglycinamidine synthase (EC 6.3.5.3). Genes: purL (X474_27830, A0A0D2IXG8)
  N(2)-formyl-N(1)-(5-phospho-beta-D-ribosyl)glycinamide + L-glutamine + ATP + H2O = 2-formamido-N(1)-(5-O-phospho-beta-D-ribosyl)acetamidine + L-glutamate + ADP + phosphate + H(+) [RHEA:17129]
Step 2 of 2: phosphoribosylformylglycinamidine cyclo-ligase (EC 6.3.3.1). Genes: purM (X474_11190, A0A0D2JVJ5)
  2-formamido-N(1)-(5-O-phospho-beta-D-ribosyl)acetamidine + ATP = 5-amino-1-(5-phospho-beta-D-ribosyl)imidazole + ADP + phosphate + H(+) [RHEA:23032]

Sub-pathway: 5-amino-1-(5-phospho-D-ribosyl)imidazole-4-carboxamide from 5-amino-1-(5-phospho-D-ribosyl)imidazole-4-carboxylate
Step 1 of 2: phosphoribosylaminoimidazolesuccinocarboxamide synthase (EC 6.3.2.6). Genes: purC (X474_07030, A0A0D2J9R8)
  5-amino-1-(5-phospho-D-ribosyl)imidazole-4-carboxylate + L-aspartate + ATP = (2S)-2-[5-amino-1-(5-phospho-beta-D-ribosyl)imidazole-4-carboxamido]succinate + ADP + phosphate + 2 H(+) [RHEA:22628]
Step 2 of 2: adenylosuccinate lyase (EC 4.3.2.2). Genes: X474_23150 (A0A0D2J072)
  (2S)-2-[5-amino-1-(5-phospho-beta-D-ribosyl)imidazole-4-carboxamido]succinate = 5-amino-1-(5-phospho-beta-D-ribosyl)imidazole-4-carboxamide + fumarate [RHEA:23920]
  N(6)-(1,2-dicarboxyethyl)-AMP = fumarate + AMP [RHEA:16853]

Sub-pathway: N(1)-(5-phospho-D-ribosyl)glycinamide from 5-phospho-alpha-D-ribose 1-diphosphate
Step 1 of 2: amidophosphoribosyltransferase (EC 2.4.2.14). Genes: purF (X474_02340, A0A0D2GLM9)
  5-phospho-beta-D-ribosylamine + L-glutamate + diphosphate = 5-phospho-alpha-D-ribose 1-diphosphate + L-glutamine + H2O [RHEA:14905]
Step 2 of 2: phosphoribosylamine--glycine ligase (EC 6.3.4.13); 5-(carboxyamino)imidazole ribonucleotide mutase (EC 5.4.99.18). Genes: purD (X474_08060, A0A0D2J8S1)
  5-phospho-beta-D-ribosylamine + glycine + ATP = N(1)-(5-phospho-beta-D-ribosyl)glycinamide + ADP + phosphate + H(+) [RHEA:17453]
  5-carboxyamino-1-(5-phospho-D-ribosyl)imidazole + H(+) = 5-amino-1-(5-phospho-D-ribosyl)imidazole-4-carboxylate [RHEA:13193]
